Pathway: EGFR tyrosine kinase inhibitor resistance - Pipistrellus kuhlii (Kuhl's pipistrelle)
KEGG pathway pkl01521
Organism: Pipistrellus kuhlii (Kuhl's pipistrelle) (Eukaryotes > Animals > Mammals > Chiroptera)
Derived from the reference map by orthology, which does not show that the pathway is active here.
Class: Human Diseases > Drug resistance: antineoplastic

[Interactions and regulation (reference wiring, genes placed by orthology)]
  EGF activates EGFR, the complex of ERBB2 + EGFR and the complex of EGFR + ERBB3.
  The complex of ERBB2 + EGFR activates JAK1/JAK2, SRC, GAB1, PLCG1/PLCG2 and SHC1 group (SHC1, SHC2, SHC3, SHC4).
  SRC activates STAT3 by phosphorylation.
  JAK1/JAK2 activates STAT3 by phosphorylation.
  STAT3 binds STAT3.
  GAB1 activates PIK3CB group (PIK3CB, PIK3CA, PIK3CD, PIK3R1, PIK3R2, 118722550 [PIK3R1_2_3]).
  PIK3CB group activates Phosphatidylinositol-3,4,5-trisphosphate.
  Phosphatidylinositol-3,4,5-trisphosphate activates AKT2/AKT1/AKT3.
  AKT2/AKT1/AKT3 activates MTOR by phosphorylation.
  AKT2/AKT1/AKT3 inhibits BAD, GSK3B and FOXO3 by phosphorylation.
  FOXO3 induces expression of BCL2L11.
  MTOR activates RPS6KB2/RPS6KB1 by phosphorylation.
  MTOR inhibits EIF4EBP1 by phosphorylation.
  RPS6KB2/RPS6KB1 activates RPS6.
  EIF4EBP1 inhibits EIF4E group (EIF4E, EIF4E2, EIF4E1B, 118722900 [EIF4E]).
  SHC1 group activates GRB2.
  GRB2 activates SOS1/SOS2.
  SOS1/SOS2 activates HRAS/KRAS/NRAS.
  HRAS/KRAS/NRAS activates BRAF group (BRAF, RAF1, ARAF, 118731837 [RAF1]).
  BRAF group activates MAP2K1/MAP2K2 by phosphorylation.
  MAP2K1/MAP2K2 activates MAPK3/MAPK1 by phosphorylation.
  MAPK3/MAPK1 inhibits BCL2L11 by phosphorylation.
  BCL2L11 activates BAX.
  BCL2L11 inhibits BCL2L1 and BCL2.
  BCL2L1 inhibits BAX.
  BCL2 inhibits BAX.
  PLCG1/PLCG2 activates Diacylglycerol.
  Diacylglycerol activates PRKCA/PRKCB/PRKCG.
  PRKCA/PRKCB/PRKCG indirectly activates BRAF group.
  EGFR activates JAK1/JAK2, SRC, GAB1, PLCG1/PLCG2 and SHC1 group.
  The complex of EGFR + ERBB3 activates JAK1/JAK2, SRC, GAB1, PLCG1/PLCG2 and SHC1 group.
  TGFA activates EGFR, the complex of ERBB2 + EGFR and the complex of EGFR + ERBB3.
  Gefitinib (JP19/USAN/INN) inhibits EGFR (this link is lost in the disease state).
  Erlotinib (INN) inhibits EGFR (this link is lost in the disease state).
  NRG1/NRG2 activates the complex of EGFR + ERBB3 and the complex of ERBB3 + ERBB2.
  The complex of ERBB3 + ERBB2 activates JAK1/JAK2, SRC, GAB1, PLCG1/PLCG2 and SHC1 group.
  PTEN inhibits Phosphatidylinositol-3,4,5-trisphosphate (this link is lost in the disease state).
  HGF activates the complex of MET + ERBB3 and MET.
  MET activates ERBB3 by phosphorylation.
  MET activates JAK1/JAK2, SRC, GAB1, PLCG1/PLCG2 and SHC1 group.
  The complex of MET + ERBB3 activates JAK1/JAK2, SRC, GAB1, PLCG1/PLCG2 and SHC1 group.
  IGF1 activates IGF1R.
  IGF1R activates JAK1/JAK2, SRC, GAB1, PLCG1/PLCG2 and SHC1 group.
  VEGFA activates KDR.
  KDR activates JAK1/JAK2, SRC, GAB1, PLCG1/PLCG2 and SHC1 group.
  PDGFA group (PDGFA, PDGFB, PDGFC, PDGFD) activates PDGFRA/PDGFRB.
  PDGFRA/PDGFRB activates JAK1/JAK2, SRC, GAB1, PLCG1/PLCG2 and SHC1 group.
  NF1 inhibits HRAS/KRAS/NRAS (this link is lost in the disease state).
  FGF2 activates FGFR2/FGFR3.
  FGFR2/FGFR3 activates JAK1/JAK2, SRC, GAB1, PLCG1/PLCG2 and SHC1 group.
  GAS6 activates AXL.
  AXL activates JAK1/JAK2, SRC, GAB1, PLCG1/PLCG2 and SHC1 group.
  IL6 activates IL6R.
  IL6R activates JAK1/JAK2, SRC, GAB1, PLCG1/PLCG2 and SHC1 group.

[Genes]
  PIK3CB (118715291): phosphatidylinositol 4,5-bisphosphate 3-kinase catalytic subunit beta isoform isoform X1 [K00922; EC 2.7.1.153]
  PIK3CA (118722506): phosphatidylinositol 4,5-bisphosphate 3-kinase catalytic subunit alpha isoform isoform X1 [K00922; EC 2.7.1.153]
  PIK3CD (118731984): phosphatidylinositol 4,5-bisphosphate 3-kinase catalytic subunit delta isoform isoform X1 [K00922; EC 2.7.1.153]
  PTEN (118719258): phosphatidylinositol 3,4,5-trisphosphate 3-phosphatase and dual-specificity protein phosphatase PTEN isoform X1 [K01110; EC 3.1.3.16, 3.1.3.48, 3.1.3.67]
  PLCG1 (118708113): 1-phosphatidylinositol 4,5-bisphosphate phosphodiesterase gamma-1 isoform X1 [K01116; EC 3.1.4.11]
  BAD (118707283): bcl2-associated agonist of cell death [K02158]
  BAX (118712174): apoptosis regulator BAX isoform X1 [K02159]
  BCL2 (118707440): apoptosis regulator Bcl-2 isoform X1 [K02161]
  PIK3R1 (118703803): phosphatidylinositol 3-kinase regulatory subunit alpha isoform X1 [K02649]
  118722550: phosphatidylinositol 3-kinase regulatory subunit gamma [K02649]
  PIK3R2 (118725879): phosphatidylinositol 3-kinase regulatory subunit beta isoform X1 [K02649]
  PRKCA (118726595): protein kinase C alpha type isoform X1 [K02677; EC 2.7.11.13]
  HRAS (118717957): GTPase HRas [K02833]
  RPS6 (118716614): small subunit ribosomal protein S6e [K02991]
  GSK3B (118724168): glycogen synthase kinase-3 beta isoform X1 [K03083; EC 2.7.11.26]
  SOS1 (118717255): son of sevenless homolog 1 isoform X1 [K03099]
  SOS2 (118718513): son of sevenless homolog 2 isoform X1 [K03099]
  EIF4E (118703766): eukaryotic translation initiation factor 4E [K03259]
  EIF4E2 (118708972): eukaryotic translation initiation factor 4E type 2 isoform X1 [K03259]
  EIF4E1B (118711278): eukaryotic translation initiation factor 4E type 1B [K03259]
  118722900: eukaryotic translation initiation factor 4E-like [K03259]
  EGF (118702736): pro-epidermal growth factor [K04357]
  PDGFA (118715966): platelet-derived growth factor subunit A isoform X1 [K04359]
  EGFR (118727800): epidermal growth factor receptor [K04361; EC 2.7.10.1]
  PDGFRA (118706667): platelet-derived growth factor receptor alpha isoform X1 [K04363; EC 2.7.10.1]
  GRB2 (118704441): growth factor receptor-bound protein 2 isoform X1 [K04364]
  BRAF (118713842): serine/threonine-protein kinase B-raf isoform X1 [K04365; EC 2.7.11.1]
  RAF1 (118715231): RAF proto-oncogene serine/threonine-protein kinase isoform X1 [K04366; EC 2.7.11.1]
  118731837: LOW QUALITY PROTEIN: RAF proto-oncogene serine/threonine-protein kinase-like [K04366; EC 2.7.11.1]
  MAP2K1 (118719104): dual specificity mitogen-activated protein kinase kinase 1 isoform X1 [K04368; EC 2.7.12.2]
  MAP2K2 (118731359): dual specificity mitogen-activated protein kinase kinase 2 isoform X1 [K04369; EC 2.7.12.2]
  MAPK3 (118704886): mitogen-activated protein kinase 3 [K04371; EC 2.7.11.24]
  MAPK1 (118725266): mitogen-activated protein kinase 1 isoform X1 [K04371; EC 2.7.11.24]
  JAK2 (118716550): tyrosine-protein kinase JAK2 isoform X1 [K04447; EC 2.7.10.2]
  AKT2 (118702383): RAC-beta serine/threonine-protein kinase [K04456; EC 2.7.11.1]
  AKT1 (118714856): RAC-alpha serine/threonine-protein kinase isoform X1 [K04456; EC 2.7.11.1]
  AKT3 (118727672): RAC-gamma serine/threonine-protein kinase isoform X1 [K04456; EC 2.7.11.1]
  BCL2L1 (118707390): bcl-2-like protein 1 isoform X1 [K04570]
  RPS6KB2 (118706947): ribosomal protein S6 kinase beta-2 isoform X1 [K04688; EC 2.7.11.1]
  RPS6KB1 (118726541): ribosomal protein S6 kinase beta-1 isoform X1 [K04688; EC 2.7.11.1]
  STAT3 (118726602): signal transducer and activator of transcription 3 isoform X1 [K04692]
  IL6R (118721708): interleukin 6 receptor [K05055]
  ERBB2 (118702172): receptor tyrosine-protein kinase erbB-2 isoform X1 [K05083; EC 2.7.10.1]
  ERBB3 (118728255): receptor tyrosine-protein kinase erbB-3 isoform X1 [K05084; EC 2.7.10.1]
  IGF1R (118704316): insulin-like growth factor 1 receptor [K05087; EC 2.7.10.1]
  PDGFRB (118711223): platelet-derived growth factor receptor beta [K05089; EC 2.7.10.1]
  FGFR2 (118710524): fibroblast growth factor receptor 2 isoform X1 [K05093; EC 2.7.10.1]
  FGFR3 (118707163): fibroblast growth factor receptor 3 isoform X1 [K05094; EC 2.7.10.1]
  KDR (118706596): vascular endothelial growth factor receptor 2 isoform X1 [K05098; EC 2.7.10.1]
  MET (118711705): hepatocyte growth factor receptor isoform X1 [K05099; EC 2.7.10.1]
  AXL (118702303): tyrosine-protein kinase receptor UFO isoform X1 [K05115; EC 2.7.10.1]
  IL6 (118714203): interleukin-6 [K05405]
  VEGFA (118706007): vascular endothelial growth factor A [K05448]
  PDGFC (118710923): platelet derived growth factor C/D [K05450]
  PDGFD (118712932): platelet derived growth factor C/D [K05450]
  NRG1 (118730347): neuregulin 1 [K05455]
  NRG2 (118711639): neuregulin 2 [K05456]
  IGF1 (118729152): insulin-like growth factor I isoform X1 [K05459]
  HGF (118714360): hepatocyte growth factor isoform X1 [K05460]
  GAS6 (118729062): growth arrest-specific 6 [K05464]
  SRC (118707487): proto-oncogene tyrosine-protein kinase Src isoform X1 [K05704; EC 2.7.10.2]
  PLCG2 (118720533): 1-phosphatidylinositol 4,5-bisphosphate phosphodiesterase gamma-2 isoform X1 [K05859; EC 3.1.4.11]
  SHC1 (118721351): SHC-transforming protein 1 isoform X1 [K06279]
  MTOR (118732041): serine/threonine-protein kinase mTOR isoform X1 [K07203; EC 2.7.11.1]
  EIF4EBP1 (118730487): eukaryotic translation initiation factor 4E-binding protein 1 [K07205]
  KRAS (118730853): GTPase KRas isoform X1 [K07827]
  NRAS (118727253): GTPase NRas [K07828]
  NF1 (118728122): neurofibromin 1 [K08052]
  TGFA (118717499): protransforming growth factor alpha [K08774]
  ARAF (118731760): serine/threonine-protein kinase A-Raf [K08845; EC 2.7.11.1]
  FOXO3 (118705865): forkhead box protein O3 [K09408]
  GAB1 (118710767): GRB2-associated-binding protein 1 isoform X1 [K09593]
  JAK1 (118724308): tyrosine-protein kinase JAK1 isoform X1 [K11217; EC 2.7.10.2]
  BCL2L11 (118717677): bcl-2-like protein 11 isoform X1 [K16341]
  PDGFB (118730335): platelet-derived growth factor subunit B isoform X1 [K17386]
  SHC2 (118711420): SHC-transforming protein 2 isoform X1 [K17447]
  SHC3 (118708684): SHC-transforming protein 3 [K17448]
  SHC4 (118721624): SHC-transforming protein 4 [K17449]
  FGF2 (118711281): LOW QUALITY PROTEIN: fibroblast growth factor 2 [K18497]
  PRKCB (118731558): protein kinase C beta type isoform X1 [K19662; EC 2.7.11.13]
  PRKCG (118719731): protein kinase C gamma type [K19663; EC 2.7.11.13]
